One subsystem of EMBL GEMs Mycoplasma hyorhinis SK76, a genome-scale metabolic model of Mycoplasma hyorhinis SK76: 5 reactions.
The model file names no subsystems; reactions are grouped by the subsystem or pathway that their identifiers have in BiGG, VMH, KEGG or MetaCyc, so a group may be only a fragment of its pathway.

1. Fatty acid biosynthesis (n-C14:0)
   Dodecanoyl-ACP (n-C12:0ACP) + 3 H+ + Malonyl-[acyl-carrier protein] + 2 Nicotinamide adenine dinucleotide phosphate - reduced → Acyl carrier protein + CO2 + H2O + Myristoyl-ACP (n-C14:0ACP) + 2 Nicotinamide adenine dinucleotide phosphate  (cytosol)

2. Fatty acid biosynthesis (n-C16:0)
   3 H+ + Malonyl-[acyl-carrier protein] + Myristoyl-ACP (n-C14:0ACP) + 2 Nicotinamide adenine dinucleotide phosphate - reduced → Acyl carrier protein + CO2 + H2O + 2 Nicotinamide adenine dinucleotide phosphate + Palmitoyl-ACP (n-C16:0ACP)  (cytosol)

3. Fatty acid biosynthesis (n-C18:0)
   3 H+ + Malonyl-[acyl-carrier protein] + 2 Nicotinamide adenine dinucleotide phosphate - reduced + Palmitoyl-ACP (n-C16:0ACP) → Acyl carrier protein + CO2 + H2O + 2 Nicotinamide adenine dinucleotide phosphate + Octadecanoyl-ACP (n-C18:0ACP)  (cytosol)

4. Fatty acid biosynthesis (n-C18:1)
   2 H+ + Malonyl-[acyl-carrier protein] + Nicotinamide adenine dinucleotide phosphate - reduced + Palmitoyl-ACP (n-C16:0ACP) → Acyl carrier protein + CO2 + H2O + Nicotinamide adenine dinucleotide phosphate + Cis-octadec-11-enoyl-[acyl-carrier protein] (n-C18:1)  (cytosol)

5. Fatty acid biosynthesis (n-C16:1)
   2 H+ + Malonyl-[acyl-carrier protein] + Myristoyl-ACP (n-C14:0ACP) + Nicotinamide adenine dinucleotide phosphate - reduced → Acyl carrier protein + CO2 + H2O + Cis-hexadec-9-enoyl-[acyl-carrier protein] (n-C16:1) + Nicotinamide adenine dinucleotide phosphate  (cytosol)

Subsystem: Fatty acid synthesis